MapMan bin: RNA processing > RNA surveillance > mRNA deadenylation-dependent decay > mRNA decapping complex > regulatory component DCP1
Species: Brassica rapa
Database: MapMan bin assignment (PLAZA 5.0)
Identifier: 16.4.2.2.1
Parent bin: RNA processing > RNA surveillance > mRNA deadenylation-dependent decay > mRNA decapping complex

Genes assigned to this bin (3):
- BraA08t35433Z
- BraA09t41938Z
- BraA06t23748Z
